A KEGG organism pathway
Organism: Lethenteron reissneri (Far Eastern brook lamprey) (Eukaryotes > Animals > other Vertebrates > Jawless fishes)
Genes are placed on KEGG's reference pathway by orthology. The organism may not use every step.

[Reaction sequence 1 (genes listed for only part of it)]
1. D-Ribulose 1,5-bisphosphate => 2-Phosphoglycolate + 3-Phospho-D-glycerate. Reaction R03140. No gene is listed for this step.
2. 2-Phosphoglycolate => Glycolate. 2-Phosphoglycolate + H2O <=> Glycolate + Orthophosphate (R01334, EC 3.1.3.18). Catalysed by phosphoglycolate phosphatase: 133340626, 133346405.
3. Glycolate + Oxygen <=> Glyoxylate + Hydrogen peroxide (R00475, EC 1.1.3.15). Catalysed by (S)-2-hydroxy-acid oxidase: HAO1 (133347369).
4. Hydrogen peroxide => Oxygen. 2 Hydrogen peroxide <=> Oxygen + 2 H2O (R00009, EC 1.11.1.6). Catalysed by catalase: CAT (133347494).
5. From the product of step 3: Glyoxylate + L-Glutamate => 2-Oxoglutarate + Glycine. Glycine + 2-Oxoglutarate <=> Glyoxylate + L-Glutamate (R00372, EC 2.6.1.44). Catalysed by alanine-glyoxylate transaminase / (R)-3-amino-2-methylpropionate-pyruvate transaminase: AGXT2 (133359058); alanine-glyoxylate transaminase / serine-glyoxylate transaminase / serine-pyruvate transaminase: AGXT (133351163).
  Alternative to step 5: Glyoxylate => Glycine. L-Alanine + Glyoxylate <=> Pyruvate + Glycine (R00369, EC 2.6.1.44). Catalysed by alanine-glyoxylate transaminase / (R)-3-amino-2-methylpropionate-pyruvate transaminase: AGXT2; alanine-glyoxylate transaminase / serine-glyoxylate transaminase / serine-pyruvate transaminase: AGXT.
6. Glycine => L-Serine. 5,10-Methylenetetrahydrofolate + Glycine + H2O <=> Tetrahydrofolate + L-Serine (R00945, EC 2.1.2.1). Catalysed by glycine hydroxymethyltransferase: SHMT1 (133340600), SHMT2 (133346051).
7. L-Serine + Glyoxylate <=> Hydroxypyruvate + Glycine (R00588, EC 2.6.1.45). Catalysed by alanine-glyoxylate transaminase / serine-glyoxylate transaminase / serine-pyruvate transaminase: AGXT.
8. Hydroxypyruvate => D-Glycerate. D-Glycerate + NAD+ <=> Hydroxypyruvate + NADH + H+ (R01388, EC 1.1.1.81). Catalysed by glyoxylate/hydroxypyruvate reductase: 133354439, 133354515. Alternatively: D-Glycerate + NADP+ <=> Hydroxypyruvate + NADPH + H+ (R01392, EC 1.1.1.79, 1.1.1.81). Catalysed by glyoxylate/hydroxypyruvate reductase: 133354439, 133354515.
9. D-Glycerate => 3-Phospho-D-glycerate. Reaction R01514. No gene is listed for this step.
10. From the product of step 7: Glycine => Ammonia. Glycine + Tetrahydrofolate + NAD+ <=> 5,10-Methylenetetrahydrofolate + Ammonia + CO2 + NADH + H+ (R01221, EC 1.4.1.27). Catalysed by glycine cleavage system P protein (glycine dehydrogenase): GLDC (133349399); dihydrolipoyl dehydrogenase: DLD (133351773); glycine cleavage system T protein (aminomethyltransferase): AMT (133340955); glycine cleavage system H protein: GCSH (133340229).

[Reaction sequence 2 (genes listed for only part of it)]
1. Acetyl-CoA + Oxaloacetate <=> Citrate. Citrate + CoA <=> Acetyl-CoA + H2O + Oxaloacetate (R00351, EC 2.3.3.1). Catalysed by citrate synthase: CS (133356341).
2. Citrate <=> cis-Aconitate. Citrate <=> cis-Aconitate + H2O (R01325, EC 4.2.1.3). Catalysed by aconitate hydratase: 133343717, ACO1 (133346439), ACO2 (133358670).
3. cis-Aconitate <=> Isocitrate. Isocitrate <=> cis-Aconitate + H2O (R01900, EC 4.2.1.3). Catalysed by aconitate hydratase: 133343717, ACO1, ACO2.
4. Isocitrate => Glyoxylate. Reaction R00479. No gene is listed for this step.
5. Acetyl-CoA + Glyoxylate => (S)-Malate. Reaction R00472 or R00473 then R10612. No gene is listed for this step.
6. (S)-Malate <=> Oxaloacetate. (S)-Malate + NAD+ <=> Oxaloacetate + NADH + H+ (R00342, EC 1.1.1.37). Catalysed by malate dehydrogenase: MDH1 (133347344); malate dehydrogenase: MDH2 (133348294).

[Further reactions]
  Acetyl-CoA => Acetoacetyl-CoA. 2 Acetyl-CoA <=> CoA + Acetoacetyl-CoA (R00238, EC 2.3.1.9). Catalysed by acetyl-CoA C-acetyltransferase: ACAT1 (133343732), 133360722, 133360809.
  (2S)-Ethylmalonyl-CoA <=> (2R)-Ethylmalonyl-CoA (R09979, EC 5.1.99.1). Catalysed by methylmalonyl-CoA/ethylmalonyl-CoA epimerase: 133360281, 133360282.
  Propanoyl-CoA => (S)-Methylmalonyl-CoA. ATP + Propanoyl-CoA + HCO3- <=> ADP + Orthophosphate + (S)-Methylmalonyl-CoA (R01859, EC 6.4.1.3). Catalysed by propionyl-CoA carboxylase alpha subunit: PCCA (133340622).
  (S)-Methylmalonyl-CoA => (R)-Methylmalonyl-CoA. (R)-Methylmalonyl-CoA <=> (S)-Methylmalonyl-CoA (R02765, EC 5.1.99.1). Catalysed by methylmalonyl-CoA/ethylmalonyl-CoA epimerase: 133360281, 133360282.
  Glycolate <=> Glyoxylate. Glycolate + NADP+ <=> Glyoxylate + NADPH + H+ (R00465, EC 1.1.1.79). Catalysed by glyoxylate/hydroxypyruvate reductase: 133354439, 133354515.
  L-Glutamate => L-Glutamine. ATP + L-Glutamate + Ammonia <=> ADP + Orthophosphate + L-Glutamine (R00253, EC 6.3.1.2). Catalysed by glutamine synthetase: GLUL (133354756).
  Hydroxypyruvate <=> 2-Hydroxy-3-oxopropanoate (R01394, EC 5.3.1.22). Catalysed by hydroxypyruvate isomerase: HYI (133351910).
  D-Glycerate => 2-Phospho-D-glycerate. D-Glycerate + ATP <=> 2-Phospho-D-glycerate + ADP (R08572, EC 2.7.1.165). Catalysed by glycerate 2-kinase: GLYCTK (133344276).
  Acetate => Acetyl-CoA. ATP + Acetate + CoA <=> AMP + Diphosphate + Acetyl-CoA (R00235, EC 6.2.1.1). Catalysed by acetyl-CoA synthetase: ACSS1 (133339035), 133340838, 133353299.
  4-Hydroxy-2-oxoglutarate <=> Pyruvate + Glyoxylate (R00470, EC 4.1.3.16). Catalysed by 4-hydroxy-2-oxoglutarate aldolase: HOGA1 (133360500).
  N-Formylderivatives => Formate. L-Formylkynurenine + H2O <=> Formate + L-Kynurenine (R01959, EC 3.5.1.9). Catalysed by arylformamidase: AFMID (133341811).

The pathway described above: Glyoxylate and dicarboxylate metabolism - Lethenteron reissneri (Far Eastern brook lamprey)
KEGG pathway lrj00630
Class: Metabolism > Carbohydrate metabolism

[Modules complete in this genome]
  Glycine cleavage system (M00621)
